# Valine, leucine and isoleucine biosynthesis - Chitinophaga agri
KEGG pathway chih00290
Organism: Chitinophaga agri (Prokaryotes > Bacteria > Bacteroidota > Chitinophaga)
The steps and any description are KEGG's general ones. This genome's genes are matched to them by orthology.
Class: Metabolism > Amino acid metabolism

## Valine/isoleucine biosynthesis, pyruvate => valine / 2-oxobutanoate => isoleucine (module M00019, complete in this genome)
1) Pyruvate => (S)-2-Acetolactate. (S)-2-Acetolactate + CO2 <=> 2 Pyruvate (R00226, EC 2.2.1.6). Catalysed by acetolactate synthase I/II/III large subunit: ilvB (GWR21_25020); acetolactate synthase I/III small subunit: ilvN (GWR21_25025).
2) (S)-2-Acetolactate <=> 3-Hydroxy-3-methyl-2-oxobutanoic acid (R05071, EC 1.1.1.86). Catalysed by ketol-acid reductoisomerase: ilvC (GWR21_25030).
3) 3-Hydroxy-3-methyl-2-oxobutanoic acid <=> (R)-2,3-Dihydroxy-3-methylbutanoate. (R)-2,3-Dihydroxy-3-methylbutanoate + NADP+ <=> 3-Hydroxy-3-methyl-2-oxobutanoic acid + NADPH + H+ (R04440, EC 1.1.1.86). Catalysed by ketol-acid reductoisomerase: ilvC.
  Alternative to steps 2-3: (S)-2-Acetolactate => (R)-2,3-Dihydroxy-3-methylbutanoate. (R)-2,3-Dihydroxy-3-methylbutanoate + NADP+ <=> (S)-2-Acetolactate + NADPH + H+ (R04439, EC 1.1.1.86). Catalysed by ketol-acid reductoisomerase: ilvC.
4) (R)-2,3-Dihydroxy-3-methylbutanoate => 3-Methyl-2-oxobutanoic acid. (R)-2,3-Dihydroxy-3-methylbutanoate <=> 3-Methyl-2-oxobutanoic acid + H2O (R04441, EC 4.2.1.9). Catalysed by dihydroxy-acid dehydratase: ilvD (GWR21_25015).
5) 3-Methyl-2-oxobutanoic acid => L-Valine. L-Valine + 2-Oxoglutarate <=> 3-Methyl-2-oxobutanoic acid + L-Glutamate (R01214, EC 2.6.1.42). Catalysed by branched-chain amino acid aminotransferase: GWR21_14130, GWR21_23430, GWR21_25010.
6) New starting compound: 2-Oxobutanoate => (S)-2-Aceto-2-hydroxybutanoate. Pyruvate + 2-Oxobutanoate <=> (S)-2-Aceto-2-hydroxybutanoate + CO2 (R08648, EC 2.2.1.6). Catalysed by acetolactate synthase I/II/III large subunit: ilvB; acetolactate synthase I/III small subunit: ilvN.
7) (S)-2-Aceto-2-hydroxybutanoate <=> (R)-3-Hydroxy-3-methyl-2-oxopentanoate (R05069, EC 1.1.1.86). Catalysed by ketol-acid reductoisomerase: ilvC.
8) (R)-3-Hydroxy-3-methyl-2-oxopentanoate <=> (R)-2,3-Dihydroxy-3-methylpentanoate. (R)-2,3-Dihydroxy-3-methylpentanoate + NADP+ <=> (R)-3-Hydroxy-3-methyl-2-oxopentanoate + NADPH + H+ (R05068, EC 1.1.1.86). Catalysed by ketol-acid reductoisomerase: ilvC.
9) (R)-2,3-Dihydroxy-3-methylpentanoate => (S)-3-Methyl-2-oxopentanoic acid. (R)-2,3-Dihydroxy-3-methylpentanoate <=> (S)-3-Methyl-2-oxopentanoic acid + H2O (R05070, EC 4.2.1.9). Catalysed by dihydroxy-acid dehydratase: ilvD.
10) (S)-3-Methyl-2-oxopentanoic acid => L-Isoleucine. L-Isoleucine + 2-Oxoglutarate <=> (S)-3-Methyl-2-oxopentanoic acid + L-Glutamate (R02199, EC 2.6.1.42). Catalysed by branched-chain amino acid aminotransferase: GWR21_14130, GWR21_23430, GWR21_25010.

## Leucine biosynthesis, 2-oxoisovalerate => 2-oxoisocaproate (module M00432, complete in this genome)
1) 3-Methyl-2-oxobutanoic acid + Acetyl-CoA => alpha-Isopropylmalate. alpha-Isopropylmalate + CoA <=> Acetyl-CoA + 3-Methyl-2-oxobutanoic acid + H2O (R01213, EC 2.3.3.13). Catalysed by 2-isopropylmalate synthase: GWR21_25380.
2) alpha-Isopropylmalate <=> (2R,3S)-3-Isopropylmalate. alpha-Isopropylmalate <=> 2-Isopropylmaleate + H2O (R03968, EC 4.2.1.33). Catalysed by 3-isopropylmalate/(R)-2-methylmalate dehydratase large subunit: leuC (GWR21_25360); 3-isopropylmalate/(R)-2-methylmalate dehydratase small subunit: leuD (GWR21_25370). Then: (2R,3S)-3-Isopropylmalate <=> 2-Isopropylmaleate + H2O (R04001, EC 4.2.1.33). Catalysed by 3-isopropylmalate/(R)-2-methylmalate dehydratase large subunit: leuC; 3-isopropylmalate/(R)-2-methylmalate dehydratase small subunit: leuD.
3) (2R,3S)-3-Isopropylmalate => 4-Methyl-2-oxopentanoate. (2R,3S)-3-Isopropylmalate + NAD+ <=> (2S)-2-Isopropyl-3-oxosuccinate + NADH + H+ (R04426, EC 1.1.1.85). Catalysed by 3-isopropylmalate dehydrogenase: leuB (GWR21_25375). Then: 4-Methyl-2-oxopentanoate + CO2 <=> (2S)-2-Isopropyl-3-oxosuccinate (R01652). Non-enzymatic.

## Isoleucine biosynthesis, pyruvate => 2-oxobutanoate (module M00535, partly present)
1) Pyruvate => (R)-2-Methylmalate. Reaction R07399. No gene is listed for this step.
2) (R)-2-Methylmalate => 2-Methylmaleate. (R)-2-Methylmalate <=> 2-Methylmaleate + H2O (R03896, EC 4.2.1.35). Catalysed by 3-isopropylmalate/(R)-2-methylmalate dehydratase large subunit: leuC; 3-isopropylmalate/(R)-2-methylmalate dehydratase small subunit: leuD.
3) 2-Methylmaleate => D-erythro-3-Methylmalate. 2-Methylmaleate + H2O <=> D-erythro-3-Methylmalate (R03898, EC 4.2.1.35). Catalysed by 3-isopropylmalate/(R)-2-methylmalate dehydratase large subunit: leuC; 3-isopropylmalate/(R)-2-methylmalate dehydratase small subunit: leuD.
4) D-erythro-3-Methylmalate => 2-Oxobutanoate. 2-Oxobutanoate + CO2 + NADH + H+ <=> D-erythro-3-Methylmalate + NAD+ (R00994, EC 1.1.1.85). Catalysed by 3-isopropylmalate dehydrogenase: leuB.

## Further reactions
  L-Threonine => 2-Oxobutanoate. L-Threonine <=> 2-Oxobutanoate + Ammonia (R00996, EC 4.3.1.19). Catalysed by threonine dehydratase: ilvA (GWR21_25035).
  L-Leucine <=> 4-Methyl-2-oxopentanoate. L-Leucine + 2-Oxoglutarate <=> 4-Methyl-2-oxopentanoate + L-Glutamate (R01090, EC 2.6.1.42). Catalysed by branched-chain amino acid aminotransferase: GWR21_14130, GWR21_23430, GWR21_25010.

## Modules complete in this genome
  Valine/isoleucine biosynthesis, pyruvate => valine / 2-oxobutanoate => isoleucine (M00019)
  Isoleucine biosynthesis, threonine => 2-oxobutanoate => isoleucine (M00570)
  Leucine biosynthesis, 2-oxoisovalerate => 2-oxoisocaproate (M00432)
